A KEGG organism pathway
Organism: Serratia ureilytica (Prokaryotes > Bacteria > Enterobacteria > Serratia)
Derived from the reference map by orthology, which does not show that the pathway is active here.

[Genes]
J0X03_07860: beta-galactosidase [K01190; EC 3.2.1.23]
J0X03_17840: carbohydate-binding domain-containing protein [K12373; EC 3.2.1.52]
J0X03_21565: family 20 glycosylhydrolase [K12373; EC 3.2.1.52]

This pathway is Other glycan degradation - Serratia ureilytica.
KEGG pathway suri00511
Class: Metabolism > Glycan biosynthesis and metabolism
